NAD(+) biosynthesis in Rubidibacter lacunae KORDI 51-2

Class: Cofactor biosynthesis. Proteins placed by automatic annotation (unreviewed entries).

Sub-pathway: iminoaspartate from L-aspartate (oxidase route)
Step 1 of 1: L-aspartate oxidase (EC 1.4.3.16). Genes: KR51_00032900 (U5DFG3)
  L-aspartate + O2 = iminosuccinate + H2O2 [RHEA:25876]

Sub-pathway: nicotinate D-ribonucleotide from nicotinate
Step 1 of 1: nicotinate phosphoribosyltransferase (EC 6.3.4.21). Genes: KR51_00004340 (U5DMB2)
  5-phospho-alpha-D-ribose 1-diphosphate + nicotinate + ATP + H2O = nicotinate beta-D-ribonucleotide + ADP + phosphate + diphosphate [RHEA:36163]

Sub-pathway: quinolinate from iminoaspartate
Step 1 of 1: quinolinate synthase (EC 2.5.1.72). Genes: nadA (KR51_00013220, U5DJX6)
  iminosuccinate + dihydroxyacetone phosphate = quinolinate + phosphate + 2 H2O + H(+) [RHEA:25888]

Sub-pathway: nicotinate D-ribonucleotide from quinolinate
Step 1 of 1: nicotinate-nucleotide diphosphorylase (carboxylating) (EC 2.4.2.19). Genes: KR51_00034410 (U5DEY1)
  nicotinate beta-D-ribonucleotide + CO2 + diphosphate = quinolinate + 5-phospho-alpha-D-ribose 1-diphosphate + 2 H(+) [RHEA:12733]

Sub-pathway: deamido-NAD(+) from nicotinate D-ribonucleotide
Step 1 of 1: nicotinate-nucleotide adenylyltransferase (EC 2.7.7.18). Genes: KR51_00004330 (U5DT01)
  nicotinate beta-D-ribonucleotide + ATP + H(+) = deamido-NAD(+) + diphosphate [RHEA:22860]

Sub-pathway: NAD(+) from deamido-NAD(+) (L-Gln route)
Step 1 of 1: NAD(+) synthase (glutamine-hydrolyzing) (EC 6.3.5.1). Genes: nadE (KR51_00004310, U5DE77)
  deamido-NAD(+) + L-glutamine + ATP + H2O = L-glutamate + AMP + diphosphate + NAD(+) + H(+) [RHEA:24384]
